Selenocompound metabolism - Fervidobacterium pennivorans
KEGG pathway fpe00450
Organism: Fervidobacterium pennivorans (Prokaryotes > Bacteria > Thermotogota > Fervidobacterium)
Genes are placed on KEGG's reference pathway by orthology. The organism may not use every step.
Class: Metabolism > Metabolism of other amino acids

Reactions:
- L-Selenocysteine => L-Alanine + Hydrogen selenide. L-Selenocysteine + Reduced acceptor <=> Hydrogen selenide + L-Alanine + Acceptor (R03599, EC 4.4.1.16). Catalysed by cysteine desulfurase / selenocysteine lyase: Ferpe_1680.
- L-Selenocystathionine => Selenohomocysteine. L-Selenocystathionine + H2O <=> Selenohomocysteine + Ammonia + Pyruvate (R04941, EC 4.4.1.13). Catalysed by cysteine-S-conjugate beta-lyase: Ferpe_0257.
- Selenohomocysteine => L-Selenomethionine. Selenohomocysteine + 5-Methyltetrahydropteroyltri-L-glutamate <=> L-Selenomethionine + Tetrahydropteroyltri-L-glutamate (R09365, EC 2.1.1.13). Catalysed by 5-methyltetrahydrofolate--homocysteine methyltransferase: Ferpe_0975.
- L-Selenomethionine => Selenomethionyl-tRNA(Met). ATP + L-Selenomethionine + tRNA(Met) <=> AMP + Diphosphate + Selenomethionyl-tRNA(Met) (R04773, EC 6.1.1.10). Catalysed by methionyl-tRNA synthetase: Ferpe_1000.
- Selenite => Hydrogen selenide. Hydrogen selenide + 3 NADP+ + 3 H2O <=> Selenite + 3 NADPH + 5 H+ (R03596, EC 1.8.1.9). Catalysed by thioredoxin reductase (NADPH): Ferpe_0088, Ferpe_1185.
- Methylselenic acid => Methaneselenol. 2 NADPH + 2 H+ + Methylselenic acid <=> 2 NADP+ + 2 H2O + Methaneselenol (R09372, EC 1.8.1.9). Catalysed by thioredoxin reductase (NADPH): Ferpe_0088, Ferpe_1185.
